Glyoxylate and dicarboxylate metabolism in Collinsella sp. UBA1690 (metagenomic species pangenome msp_1377)
Subsystem of Gut microbiome atlas model msp_1377, a genome-scale metabolic model of Collinsella sp. UBA1690 (metagenomic species pangenome msp_1377). It holds 7 reactions.
The model file names no subsystems; reactions are grouped by the subsystem or pathway that their identifiers have in BiGG, VMH, KEGG or MetaCyc, so a group may be only a fragment of its pathway.

reaction | equation | compartment | EC | gene rule | PMID
hydrogen-peroxide:hydrogen-peroxide oxidoreductase | 2 H2O2 → 2 H2O + O2 | cytosol | 1.11.1.6 | - | -
Glycolate:NADP+ oxidoreductase | NADPH + Glyoxalate + H+ → NADP + Glycolate | cytosol | 1.1.1.79, 1.1.1.26 | - | -
Formate:NAD+ oxidoreductase | NAD + Formate → NADH + CO2 | cytosol | 1.2.1.2 | - | -
Glycolate:NAD+ oxidoreductase | NADH + Glyoxalate + H+ → NAD + Glycolate | cytosol | 1.1.1.26, 1.1.1.29 | - | -
glycine synthase | NAD + Glycine + Tetrahydrofolate ⇌ NADH + CO2 + NH3 + 5-10-Methylenetetrahydrofolate | cytosol | 2.1.2.10 | - | -
2-Phosphoglycolate phosphohydrolase | H2O + 2-Phosphoglycolate → Phosphate + H+ + Glycolate | cytosol | 3.1.3.18 | - | -
L-Glutamate:ferredoxin oxidoreductase (transaminating) | 2-Oxoglutarate + L-Glutamine + 2 H+ + 2 Reducedferredoxin → 2 L-Glutamate + 2 Oxidizedferredoxin | cytosol | 1.4.7.1 | - | -